MapMan bin: Carbohydrate metabolism > sucrose metabolism > biosynthesis > sucrose-phosphate phosphatase
Species: Chenopodium quinoa
Database: MapMan bin assignment (MapMan store resource 546)
Identifier: 3.1.2.8
Parent bin: Carbohydrate metabolism > sucrose metabolism > biosynthesis

Genes assigned to this bin (4):
- aur62014285-ra
- aur62034149-ra
- aur62036326-ra
- aur62038431-ra
